Glycine biosynthesis in Allobacillus salarius

Class: Amino-acid biosynthesis. Proteins placed by automatic annotation (unreviewed entries).

Sub-pathway: glycine from L-serine
Step 1 of 1: glycine hydroxymethyltransferase (EC 2.1.2.1). Genes: glyA (FPQ13_09065, A0A556PGG0)
  (6R)-5,10-methylene-5,6,7,8-tetrahydrofolate + glycine + H2O = (6S)-5,6,7,8-tetrahydrofolate + L-serine [RHEA:15481]
